# Selenocompound metabolism - Pseudomyxococcus flavus
KEGG pathway pfly00450
Organism: Pseudomyxococcus flavus (Prokaryotes > Bacteria > Myxococcota > Pseudomyxococcus)
Derived from the reference map by orthology, which does not show that the pathway is active here.
Only part of this genome's gene assignments is listed here.
Class: Metabolism > Metabolism of other amino acids

Reactions
Hydrogen selenide => Selenophosphoric acid. ATP + Hydrogen selenide + H2O <=> AMP + Selenophosphoric acid + Orthophosphate (R03595, EC 2.7.9.3). Catalysed by selenide, water dikinase: selD (VZL07_24480).
L-Seryl-tRNA(Sec) + Selenophosphoric acid => L-Selenocysteinyl-tRNA(Sec). L-Seryl-tRNA(Sec) + Selenophosphoric acid <=> L-Selenocysteinyl-tRNA(Sec) + Orthophosphate (R08219, EC 2.9.1.1). Catalysed by L-seryl-tRNA(Ser) seleniumtransferase: selA (VZL07_32380).
Selenate => Adenylyl selenate. ATP + Selenate <=> Diphosphate + Adenylyl selenate (R04929, EC 2.7.7.4). Catalysed by sulfate adenylyltransferase subunit 1: VZL07_26415; sulfate adenylyltransferase subunit 2: cysD (VZL07_26420).
Selenohomocysteine => L-Selenomethionine. Selenohomocysteine + 5-Methyltetrahydropteroyltri-L-glutamate <=> L-Selenomethionine + Tetrahydropteroyltri-L-glutamate (R09365, EC 2.1.1.13). Catalysed by 5-methyltetrahydrofolate--homocysteine methyltransferase: metH (VZL07_24325).
Selenite => Hydrogen selenide. Hydrogen selenide + 3 NADP+ + 3 H2O <=> Selenite + 3 NADPH + 5 H+ (R03596, EC 1.8.1.9). Catalysed by thioredoxin reductase (NADPH): trxB (VZL07_24255).
Methylselenic acid => Methaneselenol. 2 NADPH + 2 H+ + Methylselenic acid <=> 2 NADP+ + 2 H2O + Methaneselenol (R09372, EC 1.8.1.9). Catalysed by thioredoxin reductase (NADPH): trxB.
